Urea degradation in Acinetobacter brisouii CIP 110357

Class: Nitrogen metabolism. Proteins placed by automatic annotation (unreviewed entries).

Sub-pathway: CO(2) and NH(3) from urea (urease route)
Step 1 of 1: urease (EC 3.5.1.5). Genes: ureC (P255_01813, V2UA67), ureB (P255_01815, V2URP8), ureA (P255_01816, V2URT8)
  urea + 2 H2O + H(+) = hydrogencarbonate + 2 NH4(+) [RHEA:20557]
